AMP biosynthesis via salvage pathway in Scaptodrosophila lebanonensis

Class: Purine metabolism. Proteins placed by automatic annotation (unreviewed entries).

Sub-pathway: AMP from adenine
Step 1 of 1: adenine phosphoribosyltransferase (EC 2.4.2.7). Genes: LOC115632763 (A0A6J2UBL1)
  AMP + diphosphate = 5-phospho-alpha-D-ribose 1-diphosphate + adenine [RHEA:16609]

Sub-pathway: AMP from adenosine
Step 1 of 1: adenosine kinase (EC 2.7.1.20). Genes: LOC115622598 (A0A6J2T699), LOC115624090 (A0A6J2TGH2), LOC115632088 (A0A6J2UBW5)
  adenosine + ATP = AMP + ADP + H(+) [RHEA:20824]
